Organism: Vibrio astriarenae. Proteins placed by automatic annotation (unreviewed entries).

Member: glycine hydroxymethyltransferase (EC 2.1.2.1). Genes: glyA (GT360_03900, A0A7Z2YD63)
  (6R)-5,10-methylene-5,6,7,8-tetrahydrofolate + glycine + H2O = (6S)-5,6,7,8-tetrahydrofolate + L-serine [RHEA:15481]
Member: methylenetetrahydrofolate reductase (NADH) (EC 1.5.1.54); methylenetetrahydrofolate reductase [NAD(P)H] (EC 1.5.1.20). Genes: metF (GT360_00515, A0A7Z2T0P6)
  (6S)-5-methyl-5,6,7,8-tetrahydrofolate + NAD(+) = (6R)-5,10-methylene-5,6,7,8-tetrahydrofolate + NADH + H(+) [RHEA:19821]
Member: formate--tetrahydrofolate ligase (EC 6.3.4.3). Genes: fhs (GT360_16965, A0A7Z2T6M5)
  (6S)-5,6,7,8-tetrahydrofolate + formate + ATP = (6R)-10-formyltetrahydrofolate + ADP + phosphate [RHEA:20221]
Member: methylenetetrahydrofolate dehydrogenase (NADP(+)) (EC 1.5.1.5); methenyltetrahydrofolate cyclohydrolase (EC 3.5.4.9). Genes: folD (GT360_08560, A0A7Z2T380)
  (6R)-5,10-methylene-5,6,7,8-tetrahydrofolate + NADP(+) = (6R)-5,10-methenyltetrahydrofolate + NADPH [RHEA:22812]
  (6R)-5,10-methenyltetrahydrofolate + H2O = (6R)-10-formyltetrahydrofolate + H(+) [RHEA:23700]

Pathway: tetrahydrofolate interconversion (one-carbon metabolism) in Vibrio astriarenae.
